MapMan bin: RNA processing > RNA modification > mRNA methylation > N6-methyladenosine demethylation > demethylase (ALKBH9)
Species: Eucalyptus grandis
Database: MapMan bin assignment (PLAZA 5.0)
Identifier: 16.5.8.3.1
Parent bin: RNA processing > RNA modification > mRNA methylation > N6-methyladenosine demethylation

Genes assigned to this bin (1):
- LOC104422754 (RNA demethylase ALKBH9B)
